# Cytoskeleton in muscle cells - Entamoeba histolytica
KEGG pathway ehi04820
Organism: Entamoeba histolytica (Eukaryotes > Protists > Amoebozoa > Entamoeba)
Projected from a reference pathway through KEGG orthologs, so not all of it need apply to this organism.
Class: Cellular Processes > Cell motility

## Genes
  101.t00009 (EHI_059870): hypothetical protein [K19720]
  57.t00019 (EHI_080740): filopodin [K06271]
  5.t00037 (EHI_110180): myosin heavy chain [K10352]
  206.t00008 (EHI_033740): F-actin capping protein alpha subunit [K10364]
  60.t00013 (EHI_140640): F-actin capping protein subunit alpha [K10364]
  103.t00012 (EHI_005020): F-actin capping protein beta subunit [K10365]
  337.t00001 (EHI_130700): enolase [K01689; EC 4.2.1.11]
  110.t00025 (EHI_029100): AMP deaminase [K01490; EC 3.5.4.6]
